Organism: Xenopus tropicalis

Receptors in cell-cell communication lists:
- kiss1r: listed by ConnectomeDB2025; inferred from the human pair; PMID 11385580, 11457843, 12879005, 15665093, 24900254
- npffr1: listed by ConnectomeDB2025; inferred from the human pair; PMID 24900254
- npffr2: listed by ConnectomeDB2025; inferred from the human pair; PMID 24900254

Ligand: kiss1